EMBL GEMs Fischerella thermalis PCC 7521: Pyrimidine metabolism
Organism: Fischerella thermalis PCC 7521
3 reactions and 2 genes.
The model file names no subsystems; reactions are grouped by the subsystem or pathway that their identifiers have in BiGG, VMH, KEGG or MetaCyc, so a group may be only a fragment of its pathway.

reaction | equation | compartment | EC | gene rule | PMID
DCTP deaminase | CTP + H+ + H2O -> Ammonium + UTP | cytosol | 3.5.4.13 | WP_026086571.1 | -
Pyruvate kinase(5) | H+ + IDP + Phosphoenolpyruvate -> ITP + Pyruvate | cytosol | 2.7.1.40 | pyk | -
Thymidylate synthase (FAD dependent) | DUMP + H+ + 5,10-Methylenetetrahydrofolate + NADPH -> DTMP + NADP+ + 5,6,7,8-Tetrahydrofolate | cytosol | 2.1.1.148 | - | -